# Nicotinate and nicotinamide metabolism - Herbaspirillum hiltneri
KEGG pathway hht00760
Organism: Herbaspirillum hiltneri (Prokaryotes > Bacteria > Betaproteobacteria > Herbaspirillum)
Derived from the reference map by orthology, which does not show that the pathway is active here.
Class: Metabolism > Metabolism of cofactors and vitamins

[NAD biosynthesis, aspartate => quinolinate => NAD (module M00115, complete in this genome)]
(1) L-Aspartate => Iminoaspartate. L-Aspartate + Oxygen <=> Iminoaspartate + Hydrogen peroxide (R00481, EC 1.4.3.16). Catalysed by L-aspartate oxidase: F506_11905. Alternatively: L-Aspartate + NAD+ <=> Iminoaspartate + NADH + H+ (R07410, EC 1.4.1.21). Catalysed by aspartate dehydrogenase: F506_19630. Alternatively: L-Aspartate + NADP+ <=> Iminoaspartate + NADPH + H+ (R07407, EC 1.4.1.21). Catalysed by aspartate dehydrogenase: F506_19630.
(2) Iminoaspartate => Quinolinate. Quinolinate + 2 H2O + Orthophosphate <=> Iminoaspartate + Glycerone phosphate (R04292, EC 2.5.1.72). Catalysed by quinolinate synthase: F506_11875.
(3) Quinolinate => Nicotinate D-ribonucleotide. Nicotinate D-ribonucleotide + Diphosphate + CO2 <=> Quinolinate + 5-Phospho-alpha-D-ribose 1-diphosphate (R03348, EC 2.4.2.19). Catalysed by nicotinate-nucleotide pyrophosphorylase (carboxylating): F506_11880.
(4) Nicotinate D-ribonucleotide <=> Deamino-NAD+. ATP + Nicotinate D-ribonucleotide <=> Diphosphate + Deamino-NAD+ (R03005, EC 2.7.7.18). Catalysed by nicotinate-nucleotide adenylyltransferase: F506_07490.
(5) Deamino-NAD+ => NAD+. ATP + Deamino-NAD+ + L-Glutamine + H2O <=> AMP + Diphosphate + NAD+ + L-Glutamate (R00257, EC 6.3.5.1). Catalysed by NAD+ synthase (glutamine-hydrolysing): F506_09205.

[Further reactions]
Nicotinate => 6-Hydroxynicotinate. Nicotinate + H2O + 2 Ferricytochrome <=> 6-Hydroxynicotinate + 2 Ferrocytochrome + 2 H+ (R09473, EC 1.17.2.1). Catalysed by nicotinate dehydrogenase subunit A: F506_09950; nicotinate dehydrogenase subunit B: F506_09955.
Maleic acid <=> Fumarate (R01087, EC 5.2.1.1). Catalysed by maleate isomerase: F506_04090.
Succinate semialdehyde => Succinate. Succinate semialdehyde + NAD+ + H2O <=> Succinate + NADH + H+ (R00713, EC 1.2.1.16). Catalysed by succinate-semialdehyde dehydrogenase / glutarate-semialdehyde dehydrogenase: gabD (F506_04010), gabD (F506_12945), F506_18520.
Succinate semialdehyde => Succinate. Succinate semialdehyde + NADP+ + H2O <=> Succinate + NADPH + H+ (R00714, EC 1.2.1.16, 1.2.1.79). Catalysed by succinate-semialdehyde dehydrogenase / glutarate-semialdehyde dehydrogenase: gabD, F506_18520.
Nicotinate D-ribonucleotide <=> Nicotinate. Nicotinate D-ribonucleotide + Diphosphate + ADP + Orthophosphate <=> Nicotinate + 5-Phospho-alpha-D-ribose 1-diphosphate + ATP + H2O + H+ (R01724, EC 6.3.4.21). Catalysed by nicotinate phosphoribosyltransferase: F506_14565.
Nicotinate D-ribonucleotide => Nicotinate D-ribonucleoside. Nicotinate D-ribonucleotide + H2O <=> Nicotinate D-ribonucleoside + Orthophosphate (R03346, EC 3.1.3.5). Catalysed by 5'-nucleotidase: F506_03170; 5'/3'-nucleotidase: F506_10875.
Nicotinamide D-ribonucleotide <=> NAD+. ATP + Nicotinamide D-ribonucleotide <=> Diphosphate + NAD+ (R00137, EC 2.7.7.18). Catalysed by nicotinate-nucleotide adenylyltransferase: F506_07490.
NAD+ => NADP+. ATP + NAD+ <=> ADP + NADP+ (R00104, EC 2.7.1.23). Catalysed by NAD+ kinase: ppnK (F506_06340).
NAD+ => Nicotinamide. NAD+ + Histone N6-acetyl-L-lysine + H2O <=> Nicotinamide + Histone-L-lysine + O-Acetyl-ADP-ribose + H+ (R10633, EC 2.3.1.286). Catalysed by NAD-dependent protein deacetylase/lipoamidase: F506_18975.
NAD+ => Nicotinamide. NAD+ + Protein N6-acetyl-L-lysine + H2O <=> Nicotinamide + Protein lysine + O-Acetyl-ADP-ribose + H+ (R10634, EC 2.3.1.286). Catalysed by NAD-dependent protein deacetylase/lipoamidase: F506_18975.
NAD+ <=> NADP+. NADPH + NAD+ + H+ <=> NADP+ + NADH + H+ (R13176, EC 7.1.1.1). Catalysed by proton-translocating NAD(P)+ transhydrogenase subunit alpha: F506_06775, F506_06785; proton-translocating NAD(P)+ transhydrogenase subunit beta: F506_06790.
Nicotinamide D-ribonucleotide => Nicotinate D-ribonucleotide. Nicotinamide D-ribonucleotide + H2O <=> Nicotinate D-ribonucleotide + Ammonia (R02322, EC 3.5.1.42). Catalysed by nicotinamide-nucleotide amidase: F506_18215.
Nicotinamide D-ribonucleotide => Nicotinamide-beta-riboside. Nicotinamide D-ribonucleotide + H2O <=> Nicotinamide-beta-riboside + Orthophosphate (R02323, EC 3.1.3.5). Catalysed by 5'-nucleotidase: F506_03170; 5'/3'-nucleotidase: F506_10875.

[Compounds on the reference map, across all species]
NAD+; NADP+; Pyruvate; Succinate; L-Aspartate; Glycerone phosphate; Fumarate; Nicotinamide; Propanoate; Succinate semialdehyde; Nicotinate; 4-Aminobutanoate; Nicotinamide D-ribonucleotide; Nicotine; Deamino-NAD+; 2,3-Dimethylmaleate; 6-Hydroxynicotinate; (S)-6-Hydroxynicotine; 2,5-Dihydroxypyridine; Nicotinate D-ribonucleotide; 6-Hydroxypseudooxynicotine; Maleic acid; Maleamate; Methylitaconate; 1-Methylnicotinamide; 2-Methyleneglutarate; (R)-6-Hydroxynicotine; 2,6-Dihydroxypyridine; Nicotinamide-beta-riboside; 2,3,6-Trihydroxypyridine; (2R,3S)-2,3-Dimethylmalate; Quinolinate; 6-Oxo-1,4,5,6-tetrahydronicotinate; Nicotinurate; Iminoaspartate; Nicotinate D-ribonucleoside; N1-Methyl-2-pyridone-5-carboxamide; N1-Methyl-4-pyridone-5-carboxamide; 1-Methylpyrrolinium; 2,6-Dihydroxynicotinate; 2,6-Dihydroxypseudooxynicotine; 4-Methylaminobutyrate; 2,6-Dihydroxy-N-methylmyosmine; Blue pigment; 2-Formylglutarate; (R)-Nicotine; (S)-2-(Hydroxymethyl)glutarate; N-Formylmaleamic acid; 4-Oxo-1-(3-pyridyl)-1-butanone; 3-Succinoylpyridine; 6-Hydroxy-3-succinoylpyridine; Pseudooxynicotine; 3,3'-Bipyridine-2,2',5,5',6,6'-hexol; 5-(N-Methyl-4,5-dihydro-1H-pyrrol-2-yl)pyridin-2-ol; N-Methylmyosmine

[Modules complete in this genome]
NAD biosynthesis, aspartate => quinolinate => NAD (M00115)

[Related pathways]
Citrate cycle (TCA cycle); Alanine, aspartate and glutamate metabolism; Tryptophan metabolism; Pyruvate metabolism; C5-Branched dibasic acid metabolism
